Organism: Homo sapiens
Evidence: text mining, prediction, high-throughput screens or automatic expansion of pathway diagrams; not curated as such by hand

Text-mined or predicted regulation:
- NR1I2 (Nuclear receptor subfamily 1 group I member 2) induces transcription of [this gene product] [ExTRI; PMID 20348229]
- NR1I3 (Nuclear receptor subfamily 1 group I member 3) induces transcription of [this gene product] [ExTRI; PMID 20348229]
- TBPL1 (TATA box-binding protein-like 1) induces transcription of [this gene product] [ExTRI; PMID 9710594]
- TBX2 (T-box transcription factor TBX2) induces transcription of [this gene product] [ExTRI; PMID 9710594]
- TBXT (T-box transcription factor T) induces transcription of [this gene product] [ExTRI; PMID 9710594]
- TP53 (Cellular tumor antigen p53) induces transcription of [this gene product] [ExTRI, PAZAR, DoRothEA confidence D; PMID 12514180]
- ZNF699 (Zinc finger protein 699) induces transcription of [this gene product] [ExTRI; PMID 20348229]
- Transcription factors without a cited paper, each regulates transcription of [this gene product]: CEBPA, CTCF, E2F4, ETS1, FOS, FOXA1, GATA2, GATA3, HNF4A, STAT1, TAL1, TFAP2C [PAZAR, DoRothEA confidence D]; EGR1 [HOCOMOCO, PAZAR, DoRothEA confidence C]; TCF7L2, ZC3H8, ZNF592 [ReMap, DoRothEA confidence D]

Target: PDP1
Identifier: Q9P0J1
Protein name: [Pyruvate dehydrogenase [acetyl-transferring]]-phosphatase 1, mitochondrial